Pathway: Tryptophan metabolism - Clostridium pasteurianum DSM 525 = ATCC 6013
KEGG pathway cpat00380
Organism: Clostridium pasteurianum DSM 525 = ATCC 6013 (Prokaryotes > Bacteria > Clostridia > Clostridium)
Projected from a reference pathway through KEGG orthologs, so not all of it need apply to this organism.
Class: Metabolism > Amino acid metabolism

## Reactions
Indole-3-acetaldehyde => Indole-3-acetate. Indole-3-acetaldehyde + NAD+ + H2O <=> Indole-3-acetate + NADH + H+ (R02678, EC 1.2.1.3). Catalysed by aldehyde dehydrogenase (NAD+): aldA (CLPA_c23760).
2-Oxoadipate => Glutaryl-CoA. 2-Oxoadipate + CoA + NAD+ <=> Glutaryl-CoA + CO2 + NADH + H+ (R01933, EC 1.2.1.-). Catalysed by dihydrolipoyl dehydrogenase: lpd (CLPA_c19680).
Acetoacetyl-CoA => Acetyl-CoA. 2 Acetyl-CoA <=> CoA + Acetoacetyl-CoA (R00238, EC 2.3.1.9). Catalysed by acetyl-CoA C-acetyltransferase: thlA1 (CLPA_c08620), thlA2 (CLPA_c35710).
5-Hydroxyindoleacetaldehyde => 5-Hydroxyindoleacetate. 5-Hydroxyindoleacetaldehyde + NAD+ + H2O <=> 5-Hydroxyindoleacetate + H+ + NADH (R04903, EC 1.2.1.3). Catalysed by aldehyde dehydrogenase (NAD+): aldA.
